# Amino acid metabolism > biosynthesis > aspartate family > aspartate-derived amino acids > isoleucine > valine/leucine/isoleucine aminotransferase

Organism: Sorghum bicolor
Source: MapMan bin assignment (PLAZA 5.0)

Genes assigned to this bin (4):
LOC8064642, LOC110435962, LOC110431692, LOC110431942

Identifier: 4.1.2.2.8.6
Parent bin: Amino acid metabolism > biosynthesis > aspartate family > aspartate-derived amino acids > isoleucine
